Folate biosynthesis - Olleya sp. Bg11-27
KEGG pathway oll00790
Organism: Olleya sp. Bg11-27 (Prokaryotes > Bacteria > Bacteroidota > Olleya)
Genes are placed on KEGG's reference pathway by orthology. The organism may not use every step.
Class: Metabolism > Metabolism of cofactors and vitamins

[Tetrahydrofolate biosynthesis, GTP => THF (module M00126, partly present)]
1) GTP => Formamidopyrimidine nucleoside triphosphate. GTP + H2O <=> Formamidopyrimidine nucleoside triphosphate (R00428, EC 3.5.4.16). Catalysed by GTP cyclohydrolase IA: CW732_10105, folE (CW732_11615), CW732_17695.
2) Formamidopyrimidine nucleoside triphosphate => 2,5-Diaminopyrimidine nucleoside triphosphate. Formamidopyrimidine nucleoside triphosphate + H2O <=> 2,5-Diaminopyrimidine nucleoside triphosphate + Formate (R05046, EC 3.5.4.16). Catalysed by GTP cyclohydrolase IA: CW732_10105, folE, CW732_17695.
3) 2,5-Diaminopyrimidine nucleoside triphosphate <=> 2,5-Diamino-6-(5'-triphosphoryl-3',4'-trihydroxy-2'-oxopentyl)-amino-4-oxopyrimidine (R05048, EC 3.5.4.16). Catalysed by GTP cyclohydrolase IA: CW732_10105, folE, CW732_17695.
4) 2,5-Diamino-6-(5'-triphosphoryl-3',4'-trihydroxy-2'-oxopentyl)-amino-4-oxopyrimidine => 7,8-Dihydroneopterin 3'-triphosphate. 7,8-Dihydroneopterin 3'-triphosphate + H2O <=> 2,5-Diamino-6-(5'-triphosphoryl-3',4'-trihydroxy-2'-oxopentyl)-amino-4-oxopyrimidine (R04639, EC 3.5.4.16). Catalysed by GTP cyclohydrolase IA: CW732_10105, folE, CW732_17695.
5) 7,8-Dihydroneopterin 3'-triphosphate => Dihydroneopterin phosphate. Reaction R04638. No gene is listed for this step.
6) Dihydroneopterin phosphate => 7,8-Dihydroneopterin. Reaction R04621. No gene is listed for this step.
Alternative to steps 5-6: 7,8-Dihydroneopterin 3'-triphosphate => 7,8-Dihydroneopterin. 7,8-Dihydroneopterin 3'-triphosphate + 3 H2O <=> 7,8-Dihydroneopterin + 3 Orthophosphate (R04620, EC 3.1.3.1). Catalysed by alkaline phosphatase D: CW732_14775.
7) 7,8-Dihydroneopterin => 6-(Hydroxymethyl)-7,8-dihydropterin. 7,8-Dihydroneopterin <=> Glycolaldehyde + 6-(Hydroxymethyl)-7,8-dihydropterin (R03504, EC 4.1.2.25). Catalysed by 7,8-dihydroneopterin aldolase/epimerase/oxygenase: folB (CW732_03000).
8) 6-(Hydroxymethyl)-7,8-dihydropterin => 6-Hydroxymethyl-7,8-dihydropterin diphosphate. Reaction R03503. No gene is listed for this step.
9) From the product of step 7: 6-(Hydroxymethyl)-7,8-dihydropterin => Dihydropteroate. 6-(Hydroxymethyl)-7,8-dihydropterin + 4-Aminobenzoate <=> Dihydropteroate + H2O (R03066, EC 2.5.1.15). Catalysed by dihydropteroate synthase: folP (CW732_17615).
10) From the product of step 8: 6-Hydroxymethyl-7,8-dihydropterin diphosphate => Dihydropteroate. 6-Hydroxymethyl-7,8-dihydropterin diphosphate + 4-Aminobenzoate <=> Diphosphate + Dihydropteroate (R03067, EC 2.5.1.15). Catalysed by dihydropteroate synthase: folP.
11) Dihydropteroate => Dihydrofolate. ATP + Dihydropteroate + L-Glutamate <=> ADP + Orthophosphate + Dihydrofolate (R02237, EC 6.3.2.12, 6.3.2.17). Catalysed by dihydrofolate synthase / folylpolyglutamate synthase: CW732_19250.
12) Dihydrofolate <=> Tetrahydrofolate. Tetrahydrofolate + NAD+ <=> Dihydrofolate + NADH + H+ (R00936, EC 1.5.1.3). Catalysed by dihydrofolate reductase: CW732_06495. Alternatively: Tetrahydrofolate + NADP+ <=> Dihydrofolate + NADPH + H+ (R00939, EC 1.5.1.3). Catalysed by dihydrofolate reductase: CW732_06495.

[PreQ1 biosynthesis, GTP => 7-Aminomethyl-7-deazaguanine (module M00988, partly present)]
1) GTP => Formamidopyrimidine nucleoside triphosphate. Reaction R00428 (CW732_10105, folE, CW732_17695), as in step 1 of module M00126.
2) Formamidopyrimidine nucleoside triphosphate => 2,5-Diaminopyrimidine nucleoside triphosphate. Reaction R05046 (CW732_10105, folE, CW732_17695), as in step 2 of module M00126.
3) 2,5-Diaminopyrimidine nucleoside triphosphate => 2,5-Diamino-6-(5'-triphosphoryl-3',4'-trihydroxy-2'-oxopentyl)-amino-4-oxopyrimidine. Reaction R05048 (CW732_10105, folE, CW732_17695), as in step 3 of module M00126.
4) 2,5-Diamino-6-(5'-triphosphoryl-3',4'-trihydroxy-2'-oxopentyl)-amino-4-oxopyrimidine => 7,8-Dihydroneopterin 3'-triphosphate. Reaction R04639 (CW732_10105, folE, CW732_17695), as in step 4 of module M00126.
5) 7,8-Dihydroneopterin 3'-triphosphate => 6-Carboxy-5,6,7,8-tetrahydropterin. 7,8-Dihydroneopterin 3'-triphosphate + H2O <=> 6-Carboxy-5,6,7,8-tetrahydropterin + Acetaldehyde + Triphosphate (R09959, EC 4.1.2.50). Catalysed by 6-pyruvoyltetrahydropterin/6-carboxytetrahydropterin synthase: CW732_02370, CW732_07720.
6) 6-Carboxy-5,6,7,8-tetrahydropterin => 7-Carboxy-7-carbaguanine. 6-Carboxy-5,6,7,8-tetrahydropterin <=> 7-Carboxy-7-carbaguanine + Ammonia (R10002, EC 4.3.99.3). Catalysed by 7-carboxy-7-deazaguanine synthase: CW732_17765.
7) 7-Carboxy-7-carbaguanine => 7-Cyano-7-carbaguanine. 2 ATP + Ammonia + 7-Carboxy-7-carbaguanine <=> 2 AMP + 2 Diphosphate + 7-Cyano-7-carbaguanine (R09978, EC 6.3.4.20). Catalysed by 7-cyano-7-deazaguanine synthase: CW732_15505.
8) 7-Cyano-7-carbaguanine => 7-Aminomethyl-7-carbaguanine. Reaction R07605. No gene is listed for this step.

[Molybdenum cofactor biosynthesis, GTP => molybdenum cofactor (module M00880, partly present)]
1) GTP => (8S)-3',8-Cyclo-7,8-dihydroguanosine 5'-triphosphate. GTP + S-Adenosyl-L-methionine + Reduced acceptor <=> (8S)-3',8-Cyclo-7,8-dihydroguanosine 5'-triphosphate + 5'-Deoxyadenosine + L-Methionine + Acceptor (R09394, EC 4.1.99.22). Catalysed by GTP 3',8-cyclase: moaA (CW732_15430).
2) (8S)-3',8-Cyclo-7,8-dihydroguanosine 5'-triphosphate => Precursor Z. (8S)-3',8-Cyclo-7,8-dihydroguanosine 5'-triphosphate + H2O <=> Precursor Z + Diphosphate (R11372, EC 4.6.1.17). Catalysed by cyclic pyranopterin monophosphate synthase: CW732_15425.
3) Precursor Z => Molybdopterin. Precursor Z + 2 Thiocarboxy-[sulfur-carrier protein] <=> Molybdopterin + 2 Sulfur-carrier protein (R09395, EC 2.8.1.12). Catalysed by molybdopterin synthase catalytic subunit: CW732_15420.
4) Molybdopterin => Adenylated molybdopterin. Reaction R09726. No gene is listed for this step.
5) Adenylated molybdopterin => Molybdoenzyme molybdenum cofactor. Adenylated molybdopterin + Molybdate <=> Molybdoenzyme molybdenum cofactor + AMP + H2O (R09735, EC 2.10.1.1). Catalysed by molybdopterin molybdotransferase: CW732_15390.

[Further reactions]
GTP => 2,5-Diamino-6-(5-phospho-D-ribosylamino)pyrimidin-4(3H)-one. GTP + 4 H2O <=> Formate + 2,5-Diamino-6-(5-phospho-D-ribosylamino)pyrimidin-4(3H)-one + 2 Orthophosphate (R00425, EC 3.5.4.25). Catalysed by 3,4-dihydroxy 2-butanone 4-phosphate synthase / GTP cyclohydrolase II: ribB (CW732_11010).
7,8-Dihydroneopterin 3'-triphosphate => 6-Pyruvoyltetrahydropterin. 7,8-Dihydroneopterin 3'-triphosphate <=> 6-Pyruvoyltetrahydropterin + Triphosphate (R04286, EC 4.2.3.12). Catalysed by 6-pyruvoyltetrahydropterin/6-carboxytetrahydropterin synthase: CW732_02370, CW732_07720.
7,8-Dihydroneopterin => 7,8-Dihydroxanthopterin. 7,8-Dihydroneopterin + Oxygen <=> 7,8-Dihydroxanthopterin + Formate + Glycolaldehyde (R11037, EC 1.13.11.81). Catalysed by 7,8-dihydroneopterin aldolase/epimerase/oxygenase: folB.
7,8-Dihydroneopterin <=> 7,8-Dihydromonapterin (R11073, EC 5.1.99.8). Catalysed by 7,8-dihydroneopterin aldolase/epimerase/oxygenase: folB.
Dihydrofolate <=> Folate. Dihydrofolate + NAD+ <=> Folate + NADH + H+ (R02235, EC 1.5.1.3). Catalysed by dihydrofolate reductase: CW732_06495.
Folate => Tetrahydrofolate. Tetrahydrofolate + 2 NAD+ <=> Folate + 2 NADH + 2 H+ (R00937, EC 1.5.1.3). Catalysed by dihydrofolate reductase: CW732_06495.
Tetrahydrofolate <=> THF-L-glutamate. ATP + Tetrahydrofolate + L-Glutamate <=> ADP + Orthophosphate + THF-L-glutamate (R00942, EC 6.3.2.17). Catalysed by dihydrofolate synthase / folylpolyglutamate synthase: CW732_19250.
Folate => Tetrahydrofolate. Tetrahydrofolate + 2 NADP+ <=> Folate + 2 NADPH + 2 H+ (R00940, EC 1.5.1.3). Catalysed by dihydrofolate reductase: CW732_06495.
Dihydrofolate <=> Folate. Dihydrofolate + NADP+ <=> Folate + NADPH + H+ (R02236, EC 1.5.1.3). Catalysed by dihydrofolate reductase: CW732_06495.
Tetrahydrobiopterin => 4a-Hydroxytetrahydrobiopterin. L-Phenylalanine + Tetrahydrobiopterin + Oxygen <=> L-Tyrosine + 4a-Hydroxytetrahydrobiopterin (R07211, EC 1.14.16.1). Catalysed by phenylalanine-4-hydroxylase: CW732_06995.
4a-Hydroxytetrahydrobiopterin => Dihydrobiopterin. 4a-Hydroxytetrahydrobiopterin <=> Dihydrobiopterin + H2O (R04734, EC 4.2.1.96). Catalysed by 4a-hydroxytetrahydrobiopterin dehydratase: CW732_13795.
7,8-Dihydrobiopterin => Tetrahydrobiopterin. Tetrahydrobiopterin + NADP+ <=> 7,8-Dihydrobiopterin + NADPH + H+ (R11765, EC 1.5.1.3). Catalysed by dihydrofolate reductase: CW732_06495.
Molybdoenzyme molybdenum cofactor => Guanylyl molybdenum cofactor. Molybdoenzyme molybdenum cofactor + GTP <=> Guanylyl molybdenum cofactor + Diphosphate (R11581, EC 2.7.7.77). Catalysed by molybdenum cofactor guanylyltransferase: CW732_15405.
Chorismate => 4-Amino-4-deoxychorismate. Chorismate + L-Glutamine <=> 4-Amino-4-deoxychorismate + L-Glutamate (R01716, EC 2.6.1.85). Catalysed by para-aminobenzoate synthetase component I: CW732_11280.
THF-polyglutamate <=> THF-polyglutamate. ATP + THF-polyglutamate(n) + L-Glutamate <=> ADP + Orthophosphate + THF-polyglutamate(n+1) (R04241, EC 6.3.2.17). Catalysed by dihydrofolate synthase / folylpolyglutamate synthase: CW732_19250.
